# Folate biosynthesis - Corallococcus coralloides
KEGG pathway ccx00790
Organism: Corallococcus coralloides (Prokaryotes > Bacteria > Myxococcota > Corallococcus)
Derived from the reference map by orthology, which does not show that the pathway is active here.
Class: Metabolism > Metabolism of cofactors and vitamins

[PreQ1 biosynthesis, GTP => 7-Aminomethyl-7-deazaguanine (module M00988, complete in this genome)]
Step 1: GTP => Formamidopyrimidine nucleoside triphosphate. GTP + H2O <=> Formamidopyrimidine nucleoside triphosphate (R00428, EC 3.5.4.16). Catalysed by GTP cyclohydrolase IA: folE (COCOR_05121).
Step 2: Formamidopyrimidine nucleoside triphosphate => 2,5-Diaminopyrimidine nucleoside triphosphate. Formamidopyrimidine nucleoside triphosphate + H2O <=> 2,5-Diaminopyrimidine nucleoside triphosphate + Formate (R05046, EC 3.5.4.16). Catalysed by GTP cyclohydrolase IA: folE.
Step 3: 2,5-Diaminopyrimidine nucleoside triphosphate <=> 2,5-Diamino-6-(5'-triphosphoryl-3',4'-trihydroxy-2'-oxopentyl)-amino-4-oxopyrimidine (R05048, EC 3.5.4.16). Catalysed by GTP cyclohydrolase IA: folE.
Step 4: 2,5-Diamino-6-(5'-triphosphoryl-3',4'-trihydroxy-2'-oxopentyl)-amino-4-oxopyrimidine => 7,8-Dihydroneopterin 3'-triphosphate. 7,8-Dihydroneopterin 3'-triphosphate + H2O <=> 2,5-Diamino-6-(5'-triphosphoryl-3',4'-trihydroxy-2'-oxopentyl)-amino-4-oxopyrimidine (R04639, EC 3.5.4.16). Catalysed by GTP cyclohydrolase IA: folE.
Step 5: 7,8-Dihydroneopterin 3'-triphosphate => 6-Carboxy-5,6,7,8-tetrahydropterin. 7,8-Dihydroneopterin 3'-triphosphate + H2O <=> 6-Carboxy-5,6,7,8-tetrahydropterin + Acetaldehyde + Triphosphate (R09959, EC 4.1.2.50). Catalysed by 6-pyruvoyltetrahydropterin/6-carboxytetrahydropterin synthase: COCOR_01408, queD (COCOR_01410).
Step 6: 6-Carboxy-5,6,7,8-tetrahydropterin => 7-Carboxy-7-carbaguanine. 6-Carboxy-5,6,7,8-tetrahydropterin <=> 7-Carboxy-7-carbaguanine + Ammonia (R10002, EC 4.3.99.3). Catalysed by 7-carboxy-7-deazaguanine synthase: ygcF (COCOR_00449).
Step 7: 7-Carboxy-7-carbaguanine => 7-Cyano-7-carbaguanine. 2 ATP + Ammonia + 7-Carboxy-7-carbaguanine <=> 2 AMP + 2 Diphosphate + 7-Cyano-7-carbaguanine (R09978, EC 6.3.4.20). Catalysed by 7-cyano-7-deazaguanine synthase: exsB (COCOR_07008).
Step 8: 7-Cyano-7-carbaguanine => 7-Aminomethyl-7-carbaguanine. 7-Aminomethyl-7-carbaguanine + 2 NADP+ <=> 7-Cyano-7-carbaguanine + 2 NADPH + 2 H+ (R07605, EC 1.7.1.13). Catalysed by 7-cyano-7-deazaguanine reductase: queF (COCOR_06932).

[Molybdenum cofactor biosynthesis, GTP => molybdenum cofactor (module M00880, complete in this genome)]
Step 1: GTP => (8S)-3',8-Cyclo-7,8-dihydroguanosine 5'-triphosphate. GTP + S-Adenosyl-L-methionine + Reduced acceptor <=> (8S)-3',8-Cyclo-7,8-dihydroguanosine 5'-triphosphate + 5'-Deoxyadenosine + L-Methionine + Acceptor (R09394, EC 4.1.99.22). Catalysed by GTP 3',8-cyclase: moaA (COCOR_03703), moaA1 (COCOR_07740).
Step 2: (8S)-3',8-Cyclo-7,8-dihydroguanosine 5'-triphosphate => Precursor Z. (8S)-3',8-Cyclo-7,8-dihydroguanosine 5'-triphosphate + H2O <=> Precursor Z + Diphosphate (R11372, EC 4.6.1.17). Catalysed by cyclic pyranopterin monophosphate synthase: moaC (COCOR_01984).
Step 3: Precursor Z => Molybdopterin. Precursor Z + 2 Thiocarboxy-[sulfur-carrier protein] <=> Molybdopterin + 2 Sulfur-carrier protein (R09395, EC 2.8.1.12). Catalysed by MoaE-MoaD fusion protein: moaDE (COCOR_05526).
Step 4: Molybdopterin => Adenylated molybdopterin. ATP + Molybdopterin <=> Diphosphate + Adenylated molybdopterin (R09726, EC 2.7.7.75). Catalysed by molybdopterin adenylyltransferase: moaB (COCOR_05288).
Step 5: Adenylated molybdopterin => Molybdoenzyme molybdenum cofactor. Adenylated molybdopterin + Molybdate <=> Molybdoenzyme molybdenum cofactor + AMP + H2O (R09735, EC 2.10.1.1). Catalysed by molybdopterin molybdotransferase: moeA1 (COCOR_03732), moeA (COCOR_08029).

[Tetrahydrofolate biosynthesis, GTP => THF (module M00126, partly present)]
Step 1: GTP => Formamidopyrimidine nucleoside triphosphate. Reaction R00428 (folE), as in step 1 of module M00988.
Step 2: Formamidopyrimidine nucleoside triphosphate => 2,5-Diaminopyrimidine nucleoside triphosphate. Reaction R05046 (folE), as in step 2 of module M00988.
Step 3: 2,5-Diaminopyrimidine nucleoside triphosphate => 2,5-Diamino-6-(5'-triphosphoryl-3',4'-trihydroxy-2'-oxopentyl)-amino-4-oxopyrimidine. Reaction R05048 (folE), as in step 3 of module M00988.
Step 4: 2,5-Diamino-6-(5'-triphosphoryl-3',4'-trihydroxy-2'-oxopentyl)-amino-4-oxopyrimidine => 7,8-Dihydroneopterin 3'-triphosphate. Reaction R04639 (folE), as in step 4 of module M00988.
Step 5: 7,8-Dihydroneopterin 3'-triphosphate => Dihydroneopterin phosphate. Reaction R04638. No gene is listed for this step.
Step 6: Dihydroneopterin phosphate => 7,8-Dihydroneopterin. Reaction R04621. No gene is listed for this step.
* Alternative to steps 5-6: 7,8-Dihydroneopterin 3'-triphosphate => 7,8-Dihydroneopterin. 7,8-Dihydroneopterin 3'-triphosphate + 3 H2O <=> 7,8-Dihydroneopterin + 3 Orthophosphate (R04620, EC 3.1.3.1). Catalysed by alkaline phosphatase D: phoD (COCOR_01279).
Step 7: 7,8-Dihydroneopterin => 6-(Hydroxymethyl)-7,8-dihydropterin. Reaction R03504. No gene is listed for this step.
Step 8: 6-(Hydroxymethyl)-7,8-dihydropterin => 6-Hydroxymethyl-7,8-dihydropterin diphosphate. ATP + 6-(Hydroxymethyl)-7,8-dihydropterin <=> AMP + 6-Hydroxymethyl-7,8-dihydropterin diphosphate (R03503, EC 2.7.6.3). Catalysed by 2-amino-4-hydroxy-6-hydroxymethyldihydropteridine diphosphokinase: folK (COCOR_06472).
Step 9: From the product of step 7: 6-(Hydroxymethyl)-7,8-dihydropterin => Dihydropteroate. 6-(Hydroxymethyl)-7,8-dihydropterin + 4-Aminobenzoate <=> Dihydropteroate + H2O (R03066, EC 2.5.1.15). Catalysed by dihydropteroate synthase: folP (COCOR_03547).
Step 10: From the product of step 8: 6-Hydroxymethyl-7,8-dihydropterin diphosphate => Dihydropteroate. 6-Hydroxymethyl-7,8-dihydropterin diphosphate + 4-Aminobenzoate <=> Diphosphate + Dihydropteroate (R03067, EC 2.5.1.15). Catalysed by dihydropteroate synthase: folP.
Step 11: Dihydropteroate => Dihydrofolate. ATP + Dihydropteroate + L-Glutamate <=> ADP + Orthophosphate + Dihydrofolate (R02237, EC 6.3.2.12, 6.3.2.17). Catalysed by dihydrofolate synthase / folylpolyglutamate synthase: folC (COCOR_05332).
Step 12: Dihydrofolate <=> Tetrahydrofolate. Tetrahydrofolate + NAD+ <=> Dihydrofolate + NADH + H+ (R00936, EC 1.5.1.3). Catalysed by dihydrofolate reductase: folA (COCOR_06489). Alternatively: Tetrahydrofolate + NADP+ <=> Dihydrofolate + NADPH + H+ (R00939, EC 1.5.1.3). Catalysed by dihydrofolate reductase: folA.

[Further reactions]
* GTP => 2,5-Diamino-6-(5-phospho-D-ribosylamino)pyrimidin-4(3H)-one. GTP + 4 H2O <=> Formate + 2,5-Diamino-6-(5-phospho-D-ribosylamino)pyrimidin-4(3H)-one + 2 Orthophosphate (R00425, EC 3.5.4.25). Catalysed by GTP cyclohydrolase II: ribA (COCOR_03731); 3,4-dihydroxy 2-butanone 4-phosphate synthase / GTP cyclohydrolase II: ribBA (COCOR_04689).
* 7,8-Dihydroneopterin 3'-triphosphate => 6-Pyruvoyltetrahydropterin. 7,8-Dihydroneopterin 3'-triphosphate <=> 6-Pyruvoyltetrahydropterin + Triphosphate (R04286, EC 4.2.3.12). Catalysed by 6-pyruvoyltetrahydropterin/6-carboxytetrahydropterin synthase: COCOR_01408, queD.
* Dihydrofolate <=> Folate. Dihydrofolate + NAD+ <=> Folate + NADH + H+ (R02235, EC 1.5.1.3). Catalysed by dihydrofolate reductase: folA.
* Folate => Tetrahydrofolate. Tetrahydrofolate + 2 NAD+ <=> Folate + 2 NADH + 2 H+ (R00937, EC 1.5.1.3). Catalysed by dihydrofolate reductase: folA.
* Tetrahydrofolate <=> THF-L-glutamate. ATP + Tetrahydrofolate + L-Glutamate <=> ADP + Orthophosphate + THF-L-glutamate (R00942, EC 6.3.2.17). Catalysed by dihydrofolate synthase / folylpolyglutamate synthase: folC.
* Folate => Tetrahydrofolate. Tetrahydrofolate + 2 NADP+ <=> Folate + 2 NADPH + 2 H+ (R00940, EC 1.5.1.3). Catalysed by dihydrofolate reductase: folA.
* Dihydrofolate <=> Folate. Dihydrofolate + NADP+ <=> Folate + NADPH + H+ (R02236, EC 1.5.1.3). Catalysed by dihydrofolate reductase: folA.
* Tetrahydrobiopterin => 4a-Hydroxytetrahydrobiopterin. L-Phenylalanine + Tetrahydrobiopterin + Oxygen <=> L-Tyrosine + 4a-Hydroxytetrahydrobiopterin (R07211, EC 1.14.16.1). Catalysed by phenylalanine-4-hydroxylase: phhA (COCOR_04907).
* 4a-Hydroxytetrahydrobiopterin => Dihydrobiopterin. 4a-Hydroxytetrahydrobiopterin <=> Dihydrobiopterin + H2O (R04734, EC 4.2.1.96). Catalysed by 4a-hydroxytetrahydrobiopterin dehydratase: COCOR_07369.
* 7,8-Dihydrobiopterin => Tetrahydrobiopterin. Tetrahydrobiopterin + NADP+ <=> 7,8-Dihydrobiopterin + NADPH + H+ (R11765, EC 1.5.1.3, 1.5.1.33). Catalysed by dihydrofolate reductase: folA; pteridine reductase: fabG13 (COCOR_07451).
* Molybdoenzyme molybdenum cofactor => Guanylyl molybdenum cofactor. Molybdoenzyme molybdenum cofactor + GTP <=> Guanylyl molybdenum cofactor + Diphosphate (R11581, EC 2.7.7.77). Catalysed by molybdenum cofactor guanylyltransferase: mobA (COCOR_08028).
* Molybdoenzyme molybdenum cofactor => Cytidylyl molybdenum cofactor. Molybdoenzyme molybdenum cofactor + CTP <=> Cytidylyl molybdenum cofactor + Diphosphate (R11582, EC 2.7.7.76). Catalysed by molybdenum cofactor cytidylyltransferase: COCOR_06640.
* Chorismate => 4-Amino-4-deoxychorismate. Chorismate + L-Glutamine <=> 4-Amino-4-deoxychorismate + L-Glutamate (R01716, EC 2.6.1.85). Catalysed by para-aminobenzoate synthetase: pabB (COCOR_02572).
* 4-Amino-4-deoxychorismate => 4-Aminobenzoate. 4-Amino-4-deoxychorismate <=> 4-Aminobenzoate + Pyruvate (R05553, EC 4.1.3.38). Catalysed by 4-amino-4-deoxychorismate lyase: ilvE1 (COCOR_01661).
* Biopterin => Tetrahydrobiopterin. Tetrahydrobiopterin + 2 NADP+ <=> Biopterin + 2 NADPH + 2 H+ (R01812, EC 1.5.1.33). Catalysed by pteridine reductase: fabG13.
* Biopterin => 7,8-Dihydrobiopterin. 7,8-Dihydrobiopterin + NADP+ <=> Biopterin + NADPH + H+ (R12644, EC 1.5.1.33). Catalysed by pteridine reductase: fabG13.
* THF-polyglutamate <=> THF-polyglutamate. ATP + THF-polyglutamate(n) + L-Glutamate <=> ADP + Orthophosphate + THF-polyglutamate(n+1) (R04241, EC 6.3.2.17). Catalysed by dihydrofolate synthase / folylpolyglutamate synthase: folC.

[Compounds on the reference map, across all species]
GTP; Tetrahydrofolate; 5-Phospho-alpha-D-ribose 1-diphosphate; 4-Hydroxybenzoate; Chorismate; Glycolaldehyde; Dihydrobiopterin; Tetrahydrobiopterin; Dihydrofolate; Folate; 4-Aminobenzoate; Sepiapterin; Dihydropteroate; 5,6,7,8-Tetrahydromethanopterin; 6-(Hydroxymethyl)-7,8-dihydropterin; 2,5-Diamino-6-(5-phospho-D-ribosylamino)pyrimidin-4(3H)-one; Pyrimidodiazepine; 7,8-Dihydrobiopterin; THF-polyglutamate; 6-Pyruvoyltetrahydropterin; 6-Lactoyl-5,6,7,8-tetrahydropterin; 6-Hydroxymethyl-7,8-dihydropterin diphosphate; 7,8-Dihydroneopterin; 7,8-Dihydroneopterin 3'-triphosphate; Formamidopyrimidine nucleoside triphosphate; 2,5-Diaminopyrimidine nucleoside triphosphate; Molybdopterin; Dihydroneopterin phosphate; Neopterin; 7,8-Dihydromethanopterin; 2,5-Diamino-6-(5'-triphosphoryl-3',4'-trihydroxy-2'-oxopentyl)-amino-4-oxopyrimidine; Biopterin; THF-L-glutamate; 4-Amino-4-deoxychorismate; 4a-Hydroxytetrahydrobiopterin; 7-Cyano-7-carbaguanine; 7-Aminomethyl-7-carbaguanine; Molybdoenzyme molybdenum cofactor; Precursor Z; Tetrahydrosarcinapterin; Adenylated molybdopterin; Guanylyl molybdenum cofactor; 6-Carboxy-5,6,7,8-tetrahydropterin; 7-Carboxy-7-carbaguanine; L-threo-Tetrahydrobiopterin; 4-(beta-D-Ribofuranosyl)aniline 5'-phosphate; N-[(7,8-Dihydropterin-6-yl)methyl]-4-(beta-D-ribofuranosyl)aniline 5'-phosphate; 7,8-Dihydroneopterin 2'-phosphate; 7,8-Dihydroneopterin 2',3'-cyclic phosphate; 5,6,7,8-Tetrahydromonapterin; 7,8-Dihydromonapterin; 7,8-Dihydroxanthopterin; 7,8-Dihydromonapterin 3'-triphosphate; 4-(beta-D-Ribofuranosyl)phenol 5'-phosphate; (8S)-3',8-Cyclo-7,8-dihydroguanosine 5'-triphosphate; Cytidylyl molybdenum cofactor; Thio-molybdenum cofactor; 6-(1'-Hydroxy-2'-oxopropyl)-tetrahydropterin

[Modules complete in this genome]
* Molybdenum cofactor biosynthesis, GTP => molybdenum cofactor (M00880)
* PreQ1 biosynthesis, GTP => 7-Aminomethyl-7-deazaguanine (M00988)

[Related pathways]
* Purine metabolism; Benzoate degradation; Phenylalanine, tyrosine and tryptophan biosynthesis; One carbon pool by folate; Methane metabolism
